UDP-N-acetyl-alpha-D-glucosamine biosynthesis in Mycolicibacterium duvalii

Class: Nucleotide-sugar biosynthesis. Proteins placed by automatic annotation (unreviewed entries).

Sub-pathway: UDP-N-acetyl-alpha-D-glucosamine from N-acetyl-alpha-D-glucosamine 1-phosphate
Step 1 of 1: UDP-N-acetylglucosamine diphosphorylase (EC 2.7.7.23); glucosamine-1-phosphate N-acetyltransferase (EC 2.3.1.157). Genes: glmU (MDUV_53600, A0A7I7K8I4)
  N-acetyl-alpha-D-glucosamine 1-phosphate + UTP + H(+) = UDP-N-acetyl-alpha-D-glucosamine + diphosphate [RHEA:13509]
  alpha-D-glucosamine 1-phosphate + acetyl-CoA = N-acetyl-alpha-D-glucosamine 1-phosphate + CoA + H(+) [RHEA:13725]
